Organism: Oropetium thomaeum
Source: MapMan bin assignment (PLAZA 5.0)

Genes assigned to this bin (1):
- Ot_Chr10_g16928

MapMan bin: Phytohormone action > ethylene > perception and signal transduction > EIN2-stabilizing factor (MHZ3)
Identifier: 11.5.2.7
Parent bin: Phytohormone action > ethylene > perception and signal transduction
